# Purine metabolism - Mycobacterium spongiae
KEGG pathway mspg00230
Organism: Mycobacterium spongiae (Prokaryotes > Bacteria > Actinomycetota > Mycobacterium)
Derived from the reference map by orthology, which does not show that the pathway is active here.
Class: Metabolism > Nucleotide metabolism

## De novo purine biosynthesis, PRPP + glutamine => IMP (module M00048, complete in this genome)
1) 5-Phospho-alpha-D-ribose 1-diphosphate + L-Glutamine => 5-Phosphoribosylamine. 5-Phosphoribosylamine + Diphosphate + L-Glutamate <=> L-Glutamine + 5-Phospho-alpha-D-ribose 1-diphosphate + H2O (R01072, EC 2.4.2.14). Catalysed by amidophosphoribosyltransferase: F6B93_19590.
2) 5-Phosphoribosylamine => 5'-Phosphoribosylglycinamide. ATP + 5-Phosphoribosylamine + Glycine <=> ADP + Orthophosphate + 5'-Phosphoribosylglycinamide (R04144, EC 6.3.4.13). Catalysed by phosphoribosylamine---glycine ligase: purD (F6B93_19880).
3) 5'-Phosphoribosylglycinamide => 5'-Phosphoribosyl-N-formylglycinamide. 10-Formyltetrahydrofolate + 5'-Phosphoribosylglycinamide <=> Tetrahydrofolate + 5'-Phosphoribosyl-N-formylglycinamide (R04325, EC 2.1.2.2). Catalysed by phosphoribosylglycinamide formyltransferase 1: F6B93_18315. Alternatively: Formate + ATP + 5'-Phosphoribosylglycinamide <=> ADP + Orthophosphate + 5'-Phosphoribosyl-N-formylglycinamide (R06974, EC 6.3.1.21). Catalysed by phosphoribosylglycinamide formyltransferase 2: purT (F6B93_02730).
4) 5'-Phosphoribosyl-N-formylglycinamide => 2-(Formamido)-N1-(5'-phosphoribosyl)acetamidine. ATP + 5'-Phosphoribosyl-N-formylglycinamide + L-Glutamine + H2O <=> ADP + Orthophosphate + 2-(Formamido)-N1-(5'-phosphoribosyl)acetamidine + L-Glutamate (R04463, EC 6.3.5.3). Catalysed by phosphoribosylformylglycinamidine synthase subunit PurS: purS (F6B93_19750); phosphoribosylformylglycinamidine synthase subunit PurQ / glutaminase: purQ (F6B93_19745); phosphoribosylformylglycinamidine synthase subunit PurL: purL (F6B93_19655).
5) 2-(Formamido)-N1-(5'-phosphoribosyl)acetamidine => Aminoimidazole ribotide. ATP + 2-(Formamido)-N1-(5'-phosphoribosyl)acetamidine <=> ADP + Orthophosphate + Aminoimidazole ribotide (R04208, EC 6.3.3.1). Catalysed by phosphoribosylformylglycinamidine cyclo-ligase: F6B93_19585.
6) Aminoimidazole ribotide => 5-Carboxyamino-1-(5-phospho-D-ribosyl)imidazole. ATP + Aminoimidazole ribotide + HCO3- <=> ADP + Orthophosphate + 5-Carboxyamino-1-(5-phospho-D-ribosyl)imidazole (R07404, EC 6.3.4.18). Catalysed by 5-(carboxyamino)imidazole ribonucleotide synthase: F6B93_05400.
7) 5-Carboxyamino-1-(5-phospho-D-ribosyl)imidazole <=> 1-(5-Phospho-D-ribosyl)-5-amino-4-imidazolecarboxylate (R07405, EC 5.4.99.18). Catalysed by 5-(carboxyamino)imidazole ribonucleotide mutase: purE (F6B93_05405).
8) 1-(5-Phospho-D-ribosyl)-5-amino-4-imidazolecarboxylate <=> 1-(5'-Phosphoribosyl)-5-amino-4-(N-succinocarboxamide)-imidazole. ATP + 1-(5-Phospho-D-ribosyl)-5-amino-4-imidazolecarboxylate + L-Aspartate <=> ADP + Orthophosphate + 1-(5'-Phosphoribosyl)-5-amino-4-(N-succinocarboxamide)-imidazole (R04591, EC 6.3.2.6). Catalysed by phosphoribosylaminoimidazole-succinocarboxamide synthase: F6B93_19785.
9) 1-(5'-Phosphoribosyl)-5-amino-4-(N-succinocarboxamide)-imidazole <=> 1-(5'-Phosphoribosyl)-5-amino-4-imidazolecarboxamide. 1-(5'-Phosphoribosyl)-5-amino-4-(N-succinocarboxamide)-imidazole <=> Fumarate + 1-(5'-Phosphoribosyl)-5-amino-4-imidazolecarboxamide (R04559, EC 4.3.2.2). Catalysed by adenylosuccinate lyase: F6B93_19850.
10) 1-(5'-Phosphoribosyl)-5-amino-4-imidazolecarboxamide => 1-(5'-Phosphoribosyl)-5-formamido-4-imidazolecarboxamide. 10-Formyltetrahydrofolate + 1-(5'-Phosphoribosyl)-5-amino-4-imidazolecarboxamide <=> Tetrahydrofolate + 1-(5'-Phosphoribosyl)-5-formamido-4-imidazolecarboxamide (R04560, EC 2.1.2.3). Catalysed by phosphoribosylaminoimidazolecarboxamide formyltransferase / IMP cyclohydrolase: purH (F6B93_18310).
11) 1-(5'-Phosphoribosyl)-5-formamido-4-imidazolecarboxamide <=> IMP. IMP + H2O <=> 1-(5'-Phosphoribosyl)-5-formamido-4-imidazolecarboxamide (R01127, EC 3.5.4.10). Catalysed by phosphoribosylaminoimidazolecarboxamide formyltransferase / IMP cyclohydrolase: purH.

## Guanine ribonucleotide biosynthesis, IMP => GDP,GTP (module M00050, complete in this genome)
1) IMP => Xanthosine 5'-phosphate. IMP + NAD+ + H2O <=> Xanthosine 5'-phosphate + NADH + H+ (R01130, EC 1.1.1.205). Catalysed by IMP dehydrogenase: guaB (F6B93_04835), F6B93_04840.
2) Xanthosine 5'-phosphate => GMP. ATP + Xanthosine 5'-phosphate + Ammonia <=> AMP + Diphosphate + GMP (R01230, EC 6.3.5.2). Catalysed by GMP synthase (glutamine-hydrolysing): guaA (F6B93_04875). Alternatively: ATP + Xanthosine 5'-phosphate + L-Glutamine + H2O <=> AMP + Diphosphate + GMP + L-Glutamate (R01231, EC 6.3.5.2). Catalysed by GMP synthase (glutamine-hydrolysing): guaA.
3) GMP <=> GDP. ATP + GMP <=> ADP + GDP (R00332, EC 2.7.4.8). Catalysed by guanylate kinase: F6B93_09045.
4) GDP <=> GTP. ATP + GDP <=> ADP + GTP (R00330, EC 2.7.4.6). Catalysed by nucleoside-diphosphate kinase: F6B93_15425.

## Adenine ribonucleotide biosynthesis, IMP => ADP,ATP (module M00049, complete in this genome)
1) IMP => N6-(1,2-Dicarboxyethyl)-AMP. GTP + IMP + L-Aspartate <=> GDP + Orthophosphate + N6-(1,2-Dicarboxyethyl)-AMP (R01135, EC 6.3.4.4). Catalysed by adenylosuccinate synthase: F6B93_02665.
2) N6-(1,2-Dicarboxyethyl)-AMP => AMP. N6-(1,2-Dicarboxyethyl)-AMP <=> Fumarate + AMP (R01083, EC 4.3.2.2). Catalysed by adenylosuccinate lyase: F6B93_19850.
3) AMP <=> ADP. ATP + AMP <=> 2 ADP (R00127, EC 2.7.4.3). Catalysed by adenylate kinase: F6B93_04515.
4) ADP <=> ATP. ATP + NDP <=> ADP + Nucleoside triphosphate (R00331, EC 2.7.4.6). Catalysed by nucleoside-diphosphate kinase: F6B93_15425.

## Deoxyribonucleotide biosynthesis, ADP/GDP/CDP/UDP => dATP/dGTP/dCTP/dUTP (module M00053, complete in this genome)
1) ADP => dADP. dADP + Thioredoxin disulfide + H2O <=> Thioredoxin + ADP (R02017, EC 1.17.4.1). Catalysed by ribonucleoside-diphosphate reductase alpha chain: nrdE (F6B93_06645); ribonucleoside-diphosphate reductase beta chain: F6B93_01860, nrdF (F6B93_06660), nrdF (F6B93_19220).
2) dADP <=> dATP. ATP + dADP <=> ADP + dATP (R01137, EC 2.7.4.6). Catalysed by nucleoside-diphosphate kinase: F6B93_15425.
3) New starting compound: GDP => dGDP. dGDP + Thioredoxin disulfide + H2O <=> GDP + Thioredoxin (R02019, EC 1.17.4.1). Catalysed by ribonucleoside-diphosphate reductase alpha chain: nrdE; ribonucleoside-diphosphate reductase beta chain: F6B93_01860, nrdF.
4) dGDP <=> dGTP. ATP + dGDP <=> ADP + dGTP (R01857, EC 2.7.4.6). Catalysed by nucleoside-diphosphate kinase: F6B93_15425.
5) New starting compound: CDP => dCDP. dCDP + Thioredoxin disulfide + H2O <=> Thioredoxin + CDP (R02024, EC 1.17.4.1). Catalysed by ribonucleoside-diphosphate reductase alpha chain: nrdE; ribonucleoside-diphosphate reductase beta chain: F6B93_01860, nrdF.
6) dCDP => dCTP. ATP + dCDP <=> ADP + dCTP (R02326, EC 2.7.4.6). Catalysed by nucleoside-diphosphate kinase: F6B93_15425.
7) New starting compound: UDP => dUDP. dUDP + Thioredoxin disulfide + H2O <=> Thioredoxin + UDP (R02018, EC 1.17.4.1). Catalysed by ribonucleoside-diphosphate reductase alpha chain: nrdE; ribonucleoside-diphosphate reductase beta chain: F6B93_01860, nrdF.
8) dUDP => dUTP. ATP + dUDP <=> ADP + dUTP (R02331, EC 2.7.4.6). Catalysed by nucleoside-diphosphate kinase: F6B93_15425.

## Further reactions
Adenosine => Inosine. Adenosine + H2O <=> Inosine + Ammonia (R01560, EC 3.5.4.4). Catalysed by adenosine deaminase: F6B93_05210; purine-nucleoside/S-methyl-5'-thioadenosine phosphorylase / adenosine deaminase: pgeF (F6B93_13410).
Inosine <=> Hypoxanthine. Inosine + Orthophosphate <=> Hypoxanthine + alpha-D-Ribose 1-phosphate (R01863, EC 2.4.2.1). Catalysed by purine-nucleoside phosphorylase: F6B93_05250; purine-nucleoside/S-methyl-5'-thioadenosine phosphorylase / adenosine deaminase: pgeF.
Urate => 5-Hydroxyisourate. Urate + Oxygen + H2O <=> 5-Hydroxyisourate + Hydrogen peroxide (R02106, EC 1.7.3.3). Catalysed by urate oxidase: pucL (F6B93_21710).
5-Hydroxyisourate => 5-Hydroxy-2-oxo-4-ureido-2,5-dihydro-1H-imidazole-5-carboxylate. 5-Hydroxyisourate + H2O <=> 5-Hydroxy-2-oxo-4-ureido-2,5-dihydro-1H-imidazole-5-carboxylate (R06601, EC 3.5.2.17). Catalysed by 5-hydroxyisourate hydrolase: uraH (F6B93_21705).
Guanosine <=> Guanine. Guanosine + Orthophosphate <=> Guanine + alpha-D-Ribose 1-phosphate (R02147, EC 2.4.2.1). Catalysed by purine-nucleoside phosphorylase: F6B93_05250; purine-nucleoside/S-methyl-5'-thioadenosine phosphorylase / adenosine deaminase: pgeF.
D-Ribose 5-phosphate => 5-Phospho-alpha-D-ribose 1-diphosphate. ATP + D-Ribose 5-phosphate <=> AMP + 5-Phospho-alpha-D-ribose 1-diphosphate (R01049, EC 2.7.6.1). Catalysed by ribose-phosphate pyrophosphokinase: F6B93_17780.
1-(5'-Phosphoribosyl)-5-amino-4-imidazolecarboxamide <=> 5-Amino-4-imidazolecarboxyamide. 1-(5'-Phosphoribosyl)-5-amino-4-imidazolecarboxamide + Diphosphate <=> 5-Amino-4-imidazolecarboxyamide + 5-Phospho-alpha-D-ribose 1-diphosphate (R04378, EC 2.4.2.7). Catalysed by adenine phosphoribosyltransferase: F6B93_08785.
Hypoxanthine => IMP. IMP + Diphosphate <=> Hypoxanthine + 5-Phospho-alpha-D-ribose 1-diphosphate (R01132, EC 2.4.2.8). Catalysed by hypoxanthine phosphoribosyltransferase: hpt (F6B93_20835).
Adenine <=> Deoxyadenosine. Deoxyadenosine + Orthophosphate <=> Adenine + 2-Deoxy-D-ribose 1-phosphate (R02557, EC 2.4.2.1). Catalysed by purine-nucleoside phosphorylase: F6B93_05250.
dAMP <=> dADP. ATP + dAMP <=> ADP + dADP (R01547, EC 2.7.4.3). Catalysed by adenylate kinase: F6B93_04515.
Deoxyadenosine => Deoxyinosine. Deoxyadenosine + H2O <=> Deoxyinosine + Ammonia (R02556, EC 3.5.4.4). Catalysed by adenosine deaminase: F6B93_05210.
Deoxyinosine <=> Hypoxanthine. Deoxyinosine + Orthophosphate <=> Hypoxanthine + 2-Deoxy-D-ribose 1-phosphate (R02748, EC 2.4.2.1). Catalysed by purine-nucleoside phosphorylase: F6B93_05250.
AMP <=> Adenine. AMP + Diphosphate <=> Adenine + 5-Phospho-alpha-D-ribose 1-diphosphate (R00190, EC 2.4.2.7). Catalysed by adenine phosphoribosyltransferase: F6B93_08785.
Inosine => Hypoxanthine. Inosine + H2O <=> Hypoxanthine + D-Ribose (R01770, EC 3.2.2.1). Catalysed by purine nucleosidase: F6B93_04970.
Adenosine <=> AMP. ATP + Adenosine <=> ADP + AMP (R00185, EC 2.7.1.20). Catalysed by adenosine kinase: F6B93_13650.
Adenosine => Adenine. Adenosine + H2O <=> Adenine + D-Ribose (R01245, EC 3.2.2.1). Catalysed by purine nucleosidase: F6B93_04970.
Adenosine <=> Adenine. Adenosine + Orthophosphate <=> Adenine + alpha-D-Ribose 1-phosphate (R01561, EC 2.4.2.1). Catalysed by purine-nucleoside phosphorylase: F6B93_05250; purine-nucleoside/S-methyl-5'-thioadenosine phosphorylase / adenosine deaminase: pgeF.
Xanthine => Xanthosine 5'-phosphate. Xanthosine 5'-phosphate + Diphosphate <=> Xanthine + 5-Phospho-alpha-D-ribose 1-diphosphate (R02142, EC 2.4.2.8). Catalysed by hypoxanthine phosphoribosyltransferase: hpt.
Xanthosine => Xanthine. Xanthosine + H2O <=> Xanthine + D-Ribose (R02143, EC 3.2.2.1). Catalysed by purine nucleosidase: F6B93_04970.
Xanthosine <=> Xanthine. Xanthosine + Orthophosphate <=> Xanthine + alpha-D-Ribose 1-phosphate (R02297, EC 2.4.2.1). Catalysed by purine-nucleoside phosphorylase: F6B93_05250.
Urea => HCO3- + Ammonia. Urea + 2 H2O <=> HCO3- + 2 Ammonia (R13420, EC 3.5.1.5). Catalysed by urease subunit alpha: F6B93_11295; urease subunit beta: F6B93_11290; urease subunit gamma: F6B93_11285.
ADP => P1,P4-Bis(5'-adenosyl)tetraphosphate. ADP + ATP <=> Orthophosphate + P1,P4-Bis(5'-adenosyl)tetraphosphate (R00126, EC 2.7.7.53). Catalysed by ATP adenylyltransferase: F6B93_08570.
ATP => AMP. ATP + H2O <=> AMP + Diphosphate (R00087, EC 3.6.1.9). Catalysed by nucleoside triphosphate diphosphatase: F6B93_17755.
ATP => 3',5'-Cyclic AMP. ATP <=> 3',5'-Cyclic AMP + Diphosphate (R00089, EC 4.6.1.1). Catalysed by adenylate cyclase: F6B93_10135, F6B93_16670, F6B93_17470, F6B93_18125, F6B93_20900.
3',5'-Cyclic AMP => AMP. 3',5'-Cyclic AMP + H2O <=> AMP (R00191, EC 3.1.4.53). Catalysed by 3',5'-cyclic-AMP phosphodiesterase: F6B93_19610.
GMP => IMP. IMP + Ammonia + NADP+ <=> GMP + NADPH + H+ (R01134, EC 1.7.1.7). Catalysed by GMP reductase: F6B93_11260.
Guanosine => Guanine. Guanosine + H2O <=> Guanine + D-Ribose (R01677, EC 3.2.2.1). Catalysed by purine nucleosidase: F6B93_04970.
Guanine => GMP. GMP + Diphosphate <=> Guanine + 5-Phospho-alpha-D-ribose 1-diphosphate (R01229, EC 2.4.2.8). Catalysed by hypoxanthine phosphoribosyltransferase: hpt.
dGTP => dGMP. dGTP + H2O <=> dGMP + Diphosphate (R01855, EC 3.6.1.-). Catalysed by XTP/dITP diphosphohydrolase: rdgB (F6B93_16195).
dGMP <=> dGDP. ATP + dGMP <=> ADP + dGDP (R02090, EC 2.7.4.8). Catalysed by guanylate kinase: F6B93_09045.
N6-Succino-2-amino-2'-deoxyadenylate => dZMP. N6-Succino-2-amino-2'-deoxyadenylate <=> dZMP + Fumarate (R12851, EC 4.3.2.2). Catalysed by adenylosuccinate lyase: F6B93_19850.
dZMP => dZDP. dZMP + ATP <=> dZDP + ADP (R12852, EC 2.7.4.8). Catalysed by guanylate kinase: F6B93_09045.
dZDP => dZTP. dZDP + ATP <=> dZTP + ADP (R12853, EC 2.7.4.6). Catalysed by nucleoside-diphosphate kinase: F6B93_15425.
Deoxyguanosine <=> Guanine. Deoxyguanosine + Orthophosphate <=> Guanine + 2-Deoxy-D-ribose 1-phosphate (R01969, EC 2.4.2.1). Catalysed by purine-nucleoside phosphorylase: F6B93_05250.
dGTP => Deoxyguanosine. dGTP + H2O <=> Deoxyguanosine + Triphosphate (R01856, EC 3.1.5.1). Catalysed by dGTPase: F6B93_14855.
GTP => GMP. GTP + H2O <=> GMP + Diphosphate (R00426, EC 3.6.1.9). Catalysed by nucleoside triphosphate diphosphatase: F6B93_17755.
GTP => Guanosine 3'-diphosphate 5'-triphosphate. ATP + GTP <=> AMP + Guanosine 3'-diphosphate 5'-triphosphate (R00429, EC 2.7.6.5). Catalysed by GTP diphosphokinase / guanosine-3',5'-bis(diphosphate) 3'-diphosphatase: F6B93_08790.
Guanosine 3'-diphosphate 5'-triphosphate <=> Guanosine 3',5'-bis(diphosphate). Guanosine 3'-diphosphate 5'-triphosphate + H2O <=> Guanosine 3',5'-bis(diphosphate) + Orthophosphate (R03409, EC 3.6.1.11, 3.6.1.40). Catalysed by exopolyphosphatase / guanosine-5'-triphosphate,3'-diphosphate pyrophosphatase: F6B93_03330, F6B93_17730.
Guanosine 3',5'-bis(diphosphate) <=> GDP. Guanosine 3',5'-bis(diphosphate) + H2O <=> GDP + Diphosphate (R00336, EC 3.1.7.2). Catalysed by GTP diphosphokinase / guanosine-3',5'-bis(diphosphate) 3'-diphosphatase: F6B93_08790.
GTP => 3',5'-Cyclic GMP. GTP <=> 3',5'-Cyclic GMP + Diphosphate (R00434, EC 4.6.1.1). Catalysed by adenylate cyclase: F6B93_10135, F6B93_16670, F6B93_17470, F6B93_18125, F6B93_20900.
IDP <=> ITP. ATP + IDP <=> ADP + ITP (R00722, EC 2.7.4.6). Catalysed by nucleoside-diphosphate kinase: F6B93_15425.
ITP => IMP. ITP + H2O <=> IMP + Diphosphate (R00720, EC 3.6.1.66). Catalysed by XTP/dITP diphosphohydrolase: rdgB; nucleoside triphosphate diphosphatase: F6B93_17755.
alpha-D-Ribose 1-phosphate <=> D-Ribose 5-phosphate (R01057, EC 5.4.2.2). Catalysed by phosphoglucomutase: pgm (F6B93_06485).
XTP => Xanthosine 5'-phosphate. XTP + H2O <=> Xanthosine 5'-phosphate + Diphosphate (R02720, EC 3.6.1.66). Catalysed by XTP/dITP diphosphohydrolase: rdgB.
dIDP <=> dITP. ATP + dIDP <=> ADP + dITP (R03530, EC 2.7.4.6). Catalysed by nucleoside-diphosphate kinase: F6B93_15425.
dITP => 2'-Deoxyinosine 5'-phosphate. dITP + H2O <=> 2'-Deoxyinosine 5'-phosphate + Diphosphate (R03531, EC 3.6.1.66). Catalysed by XTP/dITP diphosphohydrolase: rdgB.
Sulfate => Adenylyl sulfate. ATP + Sulfate <=> Diphosphate + Adenylyl sulfate (R00529, EC 2.7.7.4). Catalysed by bifunctional enzyme CysN/CysC: cysC (F6B93_16535); sulfate adenylyltransferase subunit 2: cysD (F6B93_16540).
Adenylyl sulfate => 3'-Phosphoadenylyl sulfate. ATP + Adenylyl sulfate <=> ADP + 3'-Phosphoadenylyl sulfate (R00509, EC 2.7.1.25). Catalysed by bifunctional enzyme CysN/CysC: cysC.
Adenylyl sulfate => P1,P4-Bis(5'-adenosyl)tetraphosphate. Adenylyl sulfate + ATP <=> Sulfate + P1,P4-Bis(5'-adenosyl)tetraphosphate (R01618, EC 2.7.7.53). Catalysed by ATP adenylyltransferase: F6B93_08570.

## Modules complete in this genome
De novo purine biosynthesis, PRPP + glutamine => IMP (M00048)
Adenine ribonucleotide biosynthesis, IMP => ADP,ATP (M00049)
Guanine ribonucleotide biosynthesis, IMP => GDP,GTP (M00050)
Deoxyribonucleotide biosynthesis, ADP/GDP/CDP/UDP => dATP/dGTP/dCTP/dUTP (M00053)
PRPP biosynthesis, ribose-5P => PRPP (M00005)
